One subsystem of EMBL GEMs Salipaludibacillus aurantiacus S9, a genome-scale metabolic model of Salipaludibacillus aurantiacus S9: 78 reactions and 18 genes.
The model file names no subsystems; reactions are grouped by the subsystem or pathway that their identifiers have in BiGG, VMH, KEGG or MetaCyc, so a group may be only a fragment of its pathway.

1. 2-acyl-glycerophospho-ethanolamine acyltransferase (n-C12:0)
   2-Acyl-sn-glycero-3-phosphoethanolamine (n-C12:0) + ATP + Dodecanoate (n-C12:0) -> AMP + Phosphatidylethanolamine (didodecanoyl, n-C12:0) + Diphosphate  (cytosol)

2. 2-acyl-glycerophospho-ethanolamine acyltransferase (n-C14:0)
   2-Acyl-sn-glycero-3-phosphoethanolamine (n-C14:0) + ATP + Tetradecanoate (n-C14:0) -> AMP + Phosphatidylethanolamine (ditetradecanoyl, n-C14:0) + Diphosphate  (cytosol)

3. 2-acyl-glycerophospho-ethanolamine acyltransferase (n-C14:1)
   2-Acyl-sn-glycero-3-phosphoethanolamine (n-C14:1) + ATP + Tetradecenoate (n-C14:1) -> AMP + Phosphatidylethanolamine (ditetradec-7-enoyl, n-C14:1) + Diphosphate  (cytosol)

4. 2-acyl-glycerophospho-ethanolamine acyltransferase (n-C18:0), EC 2.3.1.40
   2-Acyl-sn-glycero-3-phosphoethanolamine (n-C18:0) + ATP + Octadecanoate (n-C18:0) -> AMP + Phosphatidylethanolamine (dioctadecanoyl, n-C18:0) + Diphosphate  (cytosol)

5. 2-acyl-glycerophospho-ethanolamine acyltransferase (n-C18:1)
   2-Acyl-sn-glycero-3-phosphoethanolamine (n-C18:1) + ATP + Octadecenoate (n-C18:1) -> AMP + Phosphatidylethanolamine (dioctadec-11-enoyl, n-C18:1) + Diphosphate  (cytosol)

6. Diacylglycerol kinase (n-C14:0)
   1,2-Diacyl-sn-glycerol (ditetradecanoyl, n-C14:0) + ATP -> ADP + H+ + 1,2-ditetradecanoyl-sn-glycerol 3-phosphate  (cytosol)
   Genes: WP_093046990.1

7. CDP-diacylglycerol synthetase (n-C14:0), EC 2.7.7.41
   CTP + H+ + 1,2-ditetradecanoyl-sn-glycerol 3-phosphate -> CDP-1,2-ditetradecanoylglycerol + Diphosphate  (cytosol)
   Genes: WP_093055033.1

8. Phosphatidylglycerol synthase (n-C14:0)
   CDP-1,2-ditetradecanoylglycerol + Glycerol 3-phosphate -> CMP + H+ + Phosphatidylglycerophosphate (ditetradecanoyl, n-C14:0)  (cytosol)

9. Phosphatidylglycerol phosphate phosphatase (n-C14:0)
   H2O + Phosphatidylglycerophosphate (ditetradecanoyl, n-C14:0) -> Phosphatidylglycerol (ditetradecanoyl, n-C14:0) + Phosphate  (cytosol)

10. Diacylglycerol kinase (n-C16:0), EC 2.7.1.107
   1,2-Diacyl-sn-glycerol (dihexadecanoyl, n-C16:0) + ATP -> ADP + H+ + 1,2-dihexadecanoyl-sn-glycerol 3-phosphate  (cytosol)
   Genes: WP_093046990.1

11. CDP-diacylglycerol synthetase (n-C16:0), EC 2.7.7.41
   CTP + H+ + 1,2-dihexadecanoyl-sn-glycerol 3-phosphate -> CDP-1,2-dihexadecanoylglycerol + Diphosphate  (cytosol)
   Genes: WP_093055033.1

12. Phosphatidylglycerol synthase (n-C16:0), EC 2.7.8.5
   CDP-1,2-dihexadecanoylglycerol + Glycerol 3-phosphate -> CMP + H+ + Phosphatidylglycerophosphate (dihexadecanoyl, n-C16:0)  (cytosol)

13. Phosphatidylglycerol phosphate phosphatase (n-C16:0), EC 3.1.3.27
   H2O + Phosphatidylglycerophosphate (dihexadecanoyl, n-C16:0) -> Phosphatidylglycerol (dihexadecanoyl, n-C16:0) + Phosphate  (cytosol)

14. Phosphatidylserine syntase (n-C16:0), EC 2.7.8.8
   CDP-1,2-dihexadecanoylglycerol + L-Serine -> CMP + H+ + Phosphatidylserine (dihexadecanoyl, n-C16:0)  (cytosol)
   Genes: WP_093056259.1

15. Phosphatidylserine decarboxylase (n-C16:0), EC 4.1.1.65
   H+ + Phosphatidylserine (dihexadecanoyl, n-C16:0) -> CO2 + Phosphatidylethanolamine (dihexadecanoyl, n-C16:0)  (cytosol)

16. Diacylglycerol kinase (n-C18:0)
   1,2-Diacyl-sn-glycerol (dioctadecanoyl, n-C18:0) + ATP -> ADP + H+ + 1,2-dioctadecanoyl-sn-glycerol 3-phosphate  (cytosol)
   Genes: WP_093046990.1

17. CDP-diacylglycerol synthetase (n-C18:0), EC 2.7.7.41
   CTP + H+ + 1,2-dioctadecanoyl-sn-glycerol 3-phosphate -> CDP-1,2-dioctadecanoylglycerol + Diphosphate  (cytosol)
   Genes: WP_093055033.1

18. Phosphatidylglycerol synthase (n-C18:0), EC 2.7.8.5
   CDP-1,2-dioctadecanoylglycerol + Glycerol 3-phosphate -> CMP + H+ + Phosphatidylglycerophosphate (dioctadecanoyl, n-C18:0)  (cytosol)

19. Phosphatidylglycerol phosphate phosphatase (n-C18:0), EC 3.1.3.27
   H2O + Phosphatidylglycerophosphate (dioctadecanoyl, n-C18:0) -> Phosphatidylglycerol (dioctadecanoyl, n-C18:0) + Phosphate  (cytosol)

20. Glycerophosphodiester phosphodiesterase (Glycerophosphoglycerol), EC 3.1.4.46
   Glycerophosphoglycerol + H2O -> Glycerol + Glycerol 3-phosphate + H+  (cytosol)
   Genes: WP_093047817.1 or WP_093048717.1 or WP_093053932.1 or WP_093056243.1

21. Glycerol-3-phosphate acyltransferase (C12:0), EC 2.3.1.15
   Dodecanoyl-ACP (n-C12:0ACP) + Glycerol 3-phosphate -> 1-dodecanoyl-sn-glycerol 3-phosphate + Acyl carrier protein  (cytosol)
   Genes: WP_093047627.1

22. 1-tetradecanoyl-sn-glycerol 3-phosphate O-acyltransferase (n-C12:0), EC 2.3.1.51
   1-dodecanoyl-sn-glycerol 3-phosphate + Dodecanoyl-ACP (n-C12:0ACP) -> Acyl carrier protein + 1,2-didodecanoyl-sn-glycerol 3-phosphate  (cytosol)
   Genes: WP_093049156.1

23. CDP-diacylglycerol synthetase (n-C12:0), EC 2.7.7.41
   CTP + H+ + 1,2-didodecanoyl-sn-glycerol 3-phosphate -> CDP-1,2-didodecanoylglycerol + Diphosphate  (cytosol)
   Genes: WP_093055033.1

24. Phosphatidylglycerol synthase (n-C12:0), EC 2.7.8.5
   CDP-1,2-didodecanoylglycerol + Glycerol 3-phosphate -> CMP + H+ + Phosphatidylglycerophosphate (didodecanoyl, n-C12:0)  (cytosol)

25. Phosphatidylglycerol phosphate phosphatase (n-C14:0), EC 3.1.3.27
   H2O + Phosphatidylglycerophosphate (didodecanoyl, n-C12:0) -> Phosphatidylglycerol (didodecanoyl, n-C12:0) + Phosphate  (cytosol)

26. Glycerol-3-phosphate acyltransferase (C14:0), EC 2.3.1.15
   Glycerol 3-phosphate + Myristoyl-ACP (n-C14:0ACP) -> 1-tetradecanoyl-sn-glycerol 3-phosphate + Acyl carrier protein  (cytosol)
   Genes: WP_093047627.1

27. 1-tetradecanoyl-sn-glycerol 3-phosphate O-acyltransferase (n-C14:0), EC 2.3.1.51
   1-tetradecanoyl-sn-glycerol 3-phosphate + Myristoyl-ACP (n-C14:0ACP) -> Acyl carrier protein + 1,2-ditetradecanoyl-sn-glycerol 3-phosphate  (cytosol)
   Genes: WP_093049156.1

28. Glycerol-3-phosphate acyltransferase (C16:0), EC 2.3.1.15
   Glycerol 3-phosphate + Palmitoyl-ACP (n-C16:0ACP) -> 1-hexadecanoyl-sn-glycerol 3-phosphate + Acyl carrier protein  (cytosol)
   Genes: WP_093047145.1 or WP_093047627.1

29. 1-hexadecanoyl-sn-glycerol 3-phosphate O-acyltransferase (n-C16:0), EC 2.3.1.51
   1-hexadecanoyl-sn-glycerol 3-phosphate + Palmitoyl-ACP (n-C16:0ACP) -> Acyl carrier protein + 1,2-dihexadecanoyl-sn-glycerol 3-phosphate  (cytosol)
   Genes: WP_093046975.1 or WP_093046991.1 or WP_093047149.1 or WP_093049156.1

30. Glycerol-3-phosphate acyltransferase (C16:1), EC 2.3.1.15
   Glycerol 3-phosphate + Cis-hexadec-9-enoyl-[acyl-carrier protein] (n-C16:1) -> 1-hexadec-9-enoyl-sn-glycerol 3-phosphate + Acyl carrier protein  (cytosol)
   Genes: WP_093047145.1 or WP_093047627.1

31. 1-hexadec-7-enoyl-sn-glycerol 3-phosphate O-acyltransferase (n-C16:1), EC 2.3.1.51
   1-hexadec-9-enoyl-sn-glycerol 3-phosphate + Cis-hexadec-9-enoyl-[acyl-carrier protein] (n-C16:1) -> Acyl carrier protein + 1,2-dihexadec-9-enoyl-sn-glycerol 3-phosphate  (cytosol)
   Genes: WP_093047149.1 or WP_093049156.1

32. CDP-diacylglycerol synthetase (n-C16:1), EC 2.7.7.41
   CTP + H+ + 1,2-dihexadec-9-enoyl-sn-glycerol 3-phosphate -> CDP-1,2-dihexadec-9-enoylglycerol + Diphosphate  (cytosol)
   Genes: WP_093055033.1

33. Phosphatidylglycerol synthase (n-C16:1), EC 2.7.8.5
   CDP-1,2-dihexadec-9-enoylglycerol + Glycerol 3-phosphate -> CMP + H+ + Phosphatidylglycerophosphate (dihexadec-9-enoyl, n-C16:1)  (cytosol)

34. Phosphatidylglycerol phosphate phosphatase (n-C16:1), EC 3.1.3.27
   H2O + Phosphatidylglycerophosphate (dihexadec-9-enoyl, n-C16:1) -> Phosphatidylglycerol (dihexadec-9-enoyl, n-C16:1) + Phosphate  (cytosol)

35. Glycerol-3-phosphate acyltransferase (C18:0), EC 2.3.1.15
   Glycerol 3-phosphate + Octadecanoyl-ACP (n-C18:0ACP) -> 1-octadecanoyl-sn-glycerol 3-phosphate + Acyl carrier protein  (cytosol)
   Genes: WP_093047145.1 or WP_093047627.1

36. 1-octadecanoyl-sn-glycerol 3-phosphate O-acyltransferase (n-C18:0), EC 2.3.1.51
   1-octadecanoyl-sn-glycerol 3-phosphate + Octadecanoyl-ACP (n-C18:0ACP) -> Acyl carrier protein + 1,2-dioctadecanoyl-sn-glycerol 3-phosphate  (cytosol)
   Genes: WP_093047149.1 or WP_093049156.1

37. Glycerol-3-phosphate acyltransferase (C18:1), EC 2.3.1.15
   Glycerol 3-phosphate + Cis-octadec-11-enoyl-[acyl-carrier protein] (n-C18:1) -> 1-octadec-11-enoyl-sn-glycerol 3-phosphate + Acyl carrier protein  (cytosol)
   Genes: WP_093047145.1 or WP_093047627.1

38. 1-octadec-7-enoyl-sn-glycerol 3-phosphate O-acyltransferase (n-C18:1), EC 2.3.1.51
   1-octadec-11-enoyl-sn-glycerol 3-phosphate + Cis-octadec-11-enoyl-[acyl-carrier protein] (n-C18:1) -> Acyl carrier protein + 1,2-dioctadec-11-enoyl-sn-glycerol 3-phosphate  (cytosol)
   Genes: WP_093047149.1 or WP_093049156.1

39. CDP-diacylglycerol synthetase (n-C18:1), EC 2.7.7.41
   CTP + H+ + 1,2-dioctadec-11-enoyl-sn-glycerol 3-phosphate -> CDP-1,2-dioctadec-11-enoylglycerol + Diphosphate  (cytosol)
   Genes: WP_093055033.1

40. Phosphatidylglycerol synthase (n-C18:1), EC 2.7.8.5
   CDP-1,2-dioctadec-11-enoylglycerol + Glycerol 3-phosphate -> CMP + H+ + Phosphatidylglycerophosphate (dioctadec-11-enoyl, n-C18:1)  (cytosol)

41. Phosphatidylglycerol phosphate phosphatase (n-C18:1), EC 3.1.3.27
   H2O + Phosphatidylglycerophosphate (dioctadec-11-enoyl, n-C18:1) -> Phosphatidylglycerol (dioctadec-11-enoyl, n-C18:1) + Phosphate  (cytosol)

42. Glycerol-3-phosphate dehydrogenase (NAD), EC 1.1.1.94
   Glycerol 3-phosphate + NAD+ <-> Dihydroxyacetone phosphate + H+ + NADH  (cytosol)
   Genes: WP_093047144.1 or WP_093053972.1

43. Glycerol 3 phosphate dehydrogenase  menaquinone 7
   Glycerol 3-phosphate + Menaquinone 7 -> Dihydroxyacetone phosphate + Menaquinol 7  (cytosol)
   Genes: WP_093048417.1

44. Lysophospholipase L2 (2-acylglycerophosphoethanolamine, n-C16:0), EC 3.1.1.5
   2-Acyl-sn-glycero-3-phosphoethanolamine (n-C16:0) + H2O -> Sn-Glycero-3-phosphoethanolamine + H+ + Hexadecanoate (n-C16:0)  (cytosol)
   Genes: WP_093054848.1

45. Glycerophosphodiester phosphodiesterase (Glycerophosphoethanolamine), EC 3.1.4.46
   Sn-Glycero-3-phosphoethanolamine + H2O -> Ethanolamine + Glycerol 3-phosphate + H+  (cytosol)
   Genes: WP_093047817.1 or WP_093048717.1 or WP_093053932.1 or WP_093056243.1

46. Phospholipase A1 (phosphatidylethanolamine, n-C12:0) (periplasm)
   H2O + Phosphatidylethanolamine (didodecanoyl, n-C12:0) -> 2-Acyl-sn-glycero-3-phosphoethanolamine (n-C12:0) + Dodecanoate (n-C12:0) + H+  (periplasm)

47. Phospholipase A1 (phosphatidylethanolamine, n-C14:0) (periplasm)
   H2O + Phosphatidylethanolamine (ditetradecanoyl, n-C14:0) -> 2-Acyl-sn-glycero-3-phosphoethanolamine (n-C14:0) + H+ + Tetradecanoate (n-C14:0)  (periplasm)

48. Phospholipase A1 (phosphatidylethanolamine, n-C14:1) (periplasm)
   H2O + Phosphatidylethanolamine (ditetradec-7-enoyl, n-C14:1) -> 2-Acyl-sn-glycero-3-phosphoethanolamine (n-C14:1) + H+ + Tetradecenoate (n-C14:1)  (periplasm)

49. Phospholipase A1 (phosphatidylethanolamine, n-C16:0) (periplasm), EC 3.1.1.32
   H2O + Phosphatidylethanolamine (dihexadecanoyl, n-C16:0) -> 2-Acyl-sn-glycero-3-phosphoethanolamine (n-C16:0) + H+ + Hexadecanoate (n-C16:0)  (periplasm)

50. Phospholipase A1 (phosphatidylethanolamine, n-C18:0) (periplasm), EC 3.1.1.32
   H2O + Phosphatidylethanolamine (dioctadecanoyl, n-C18:0) -> 2-Acyl-sn-glycero-3-phosphoethanolamine (n-C18:0) + H+ + Octadecanoate (n-C18:0)  (periplasm)

51. Phospholipase A1 (phosphatidylethanolamine, n-C18:1) (periplasm)
   H2O + Phosphatidylethanolamine (dioctadec-11-enoyl, n-C18:1) -> 2-Acyl-sn-glycero-3-phosphoethanolamine (n-C18:1) + H+ + Octadecenoate (n-C18:1)  (periplasm)

52. Cardiolipin hydrolase (periplasm, n-C12:0)
   Cardiolipin (tetradodecanoyl, n-C12:0) + H2O -> H+ + 1,2-didodecanoyl-sn-glycerol 3-phosphate + Phosphatidylglycerol (didodecanoyl, n-C12:0)  (periplasm)

53. Phospholipase A2 (phosphatidate, n-C12:0) (periplasm), EC 3.1.1.4
   H2O + 1,2-didodecanoyl-sn-glycerol 3-phosphate -> 1-dodecanoyl-sn-glycerol 3-phosphate + Dodecanoate (n-C12:0) + H+  (periplasm)

54. Lysophospholipase L1 (2-acylglycerophosphotidate, n-C12:0) (periplasm), EC 3.1.1.5
   1-dodecanoyl-sn-glycerol 3-phosphate + H2O -> Dodecanoate (n-C12:0) + Glycerol 3-phosphate + H+  (periplasm)

55. Cardiolipin synthase (periplasmic, n-C12:0)
   2 Phosphatidylglycerol (didodecanoyl, n-C12:0) <-> Cardiolipin (tetradodecanoyl, n-C12:0) + Glycerol  (periplasm)
   Genes: WP_093054670.1

56. Cardiolipin synthase (periplasmic, n-C14:0)
   2 Phosphatidylglycerol (ditetradecanoyl, n-C14:0) <-> Cardiolipin (tetratetradecanoyl, n-C14:0) + Glycerol  (periplasm)
   Genes: WP_093054670.1

57. Cardiolipin hydrolase (periplasm, n-C14:0)
   Cardiolipin (tetratetradecanoyl, n-C14:0) + H2O -> H+ + 1,2-ditetradecanoyl-sn-glycerol 3-phosphate + Phosphatidylglycerol (ditetradecanoyl, n-C14:0)  (periplasm)

58. Phosphatidate phosphatase (periplasmic, n-C14:0)
   H2O + 1,2-ditetradecanoyl-sn-glycerol 3-phosphate -> 1,2-Diacyl-sn-glycerol (ditetradecanoyl, n-C14:0) + Phosphate  (periplasm)

59. Phospholipase A2 (phosphatidate, n-C14:0) (periplasm), EC 3.1.1.4
   H2O + 1,2-ditetradecanoyl-sn-glycerol 3-phosphate -> 1-tetradecanoyl-sn-glycerol 3-phosphate + H+ + Tetradecanoate (n-C14:0)  (periplasm)

60. Lysophospholipase L1 (2-acylglycerophosphotidate, n-C14:0) (periplasm), EC 3.1.1.5
   1-tetradecanoyl-sn-glycerol 3-phosphate + H2O -> Glycerol 3-phosphate + H+ + Tetradecanoate (n-C14:0)  (periplasm)

61. Cardiolipin synthase (periplasmic, n-C16:0)
   2 Phosphatidylglycerol (dihexadecanoyl, n-C16:0) <-> Cardiolipin (tetrahexadecanoyl, n-C16:0) + Glycerol  (periplasm)
   Genes: WP_093054670.1

62. Cardiolipin hydrolase (periplasm, n-C16:0)
   Cardiolipin (tetrahexadecanoyl, n-C16:0) + H2O -> H+ + 1,2-dihexadecanoyl-sn-glycerol 3-phosphate + Phosphatidylglycerol (dihexadecanoyl, n-C16:0)  (periplasm)

63. Phosphatidate phosphatase (periplasmic, n-C16:0), EC 3.1.3.4
   H2O + 1,2-dihexadecanoyl-sn-glycerol 3-phosphate -> 1,2-Diacyl-sn-glycerol (dihexadecanoyl, n-C16:0) + Phosphate  (periplasm)

64. Phospholipase A2 (phosphatidate, n-C16:0) (periplasm), EC 3.1.1.4
   H2O + 1,2-dihexadecanoyl-sn-glycerol 3-phosphate -> 1-hexadecanoyl-sn-glycerol 3-phosphate + H+ + Hexadecanoate (n-C16:0)  (periplasm)

65. Lysophospholipase L1 (2-acylglycerophosphotidate, n-C16:0) (periplasm), EC 3.1.1.5
   1-hexadecanoyl-sn-glycerol 3-phosphate + H2O -> Glycerol 3-phosphate + H+ + Hexadecanoate (n-C16:0)  (periplasm)

66. Cardiolipin synthase (periplasmic, n-C16:1)
   2 Phosphatidylglycerol (dihexadec-9-enoyl, n-C16:1) <-> Cardiolipin (tetrahexadec-9-enoyl, n-C16:1) + Glycerol  (periplasm)
   Genes: WP_093054670.1

67. Cardiolipin hydrolase (periplasm, n-C16:1)
   Cardiolipin (tetrahexadec-9-enoyl, n-C16:1) + H2O -> H+ + 1,2-dihexadec-9-enoyl-sn-glycerol 3-phosphate + Phosphatidylglycerol (dihexadec-9-enoyl, n-C16:1)  (periplasm)

68. Phospholipase A2 (phosphatidate, n-C16:1) (periplasm)
   H2O + 1,2-dihexadec-9-enoyl-sn-glycerol 3-phosphate -> 1-hexadec-9-enoyl-sn-glycerol 3-phosphate + H+ + Hexadecenoate (n-C16:1)  (periplasm)

69. Lysophospholipase L1 (2-acylglycerophosphotidate, n-C16:1) (periplasm)
   1-hexadec-9-enoyl-sn-glycerol 3-phosphate + H2O -> Glycerol 3-phosphate + H+ + Hexadecenoate (n-C16:1)  (periplasm)

70. Cardiolipin synthase (periplasmic, n-C18:0)
   2 Phosphatidylglycerol (dioctadecanoyl, n-C18:0) <-> Cardiolipin (tetraoctadecanoyl, n-C18:0) + Glycerol  (periplasm)
   Genes: WP_093054670.1

71. Cardiolipin hydrolase (periplasm, n-C18:0)
   Cardiolipin (tetraoctadecanoyl, n-C18:0) + H2O -> H+ + 1,2-dioctadecanoyl-sn-glycerol 3-phosphate + Phosphatidylglycerol (dioctadecanoyl, n-C18:0)  (periplasm)

72. Phosphatidate phosphatase (periplasmic, n-C18:0)
   H2O + 1,2-dioctadecanoyl-sn-glycerol 3-phosphate -> 1,2-Diacyl-sn-glycerol (dioctadecanoyl, n-C18:0) + Phosphate  (periplasm)

73. Phospholipase A2 (phosphatidate, n-C18:0) (periplasm), EC 3.1.1.4
   H2O + 1,2-dioctadecanoyl-sn-glycerol 3-phosphate -> 1-octadecanoyl-sn-glycerol 3-phosphate + H+ + Octadecanoate (n-C18:0)  (periplasm)

74. Lysophospholipase L1 (2-acylglycerophosphotidate, n-C18:0) (periplasm), EC 3.1.1.5
   1-octadecanoyl-sn-glycerol 3-phosphate + H2O -> Glycerol 3-phosphate + H+ + Octadecanoate (n-C18:0)  (periplasm)

75. Cardiolipin synthase (periplasmic, n-C18:1)
   2 Phosphatidylglycerol (dioctadec-11-enoyl, n-C18:1) <-> Cardiolipin (tetraoctadec-11-enoyl, n-C18:1) + Glycerol  (periplasm)
   Genes: WP_093054670.1

76. Cardiolipin hydrolase (periplasm, n-C18:1)
   Cardiolipin (tetraoctadec-11-enoyl, n-C18:1) + H2O -> H+ + 1,2-dioctadec-11-enoyl-sn-glycerol 3-phosphate + Phosphatidylglycerol (dioctadec-11-enoyl, n-C18:1)  (periplasm)

77. Phospholipase A2 (phosphatidate, n-C18:1) (periplasm)
   H2O + 1,2-dioctadec-11-enoyl-sn-glycerol 3-phosphate -> 1-octadec-11-enoyl-sn-glycerol 3-phosphate + H+ + Octadecenoate (n-C18:1)  (periplasm)

78. Lysophospholipase L1 (2-acylglycerophosphotidate, n-C18:1) (periplasm)
   1-octadec-11-enoyl-sn-glycerol 3-phosphate + H2O -> Glycerol 3-phosphate + H+ + Octadecenoate (n-C18:1)  (periplasm)

Subsystem: Glycerophospholipid metabolism